A KEGG organism pathway
Organism: Methanopyrus kandleri (Prokaryotes > Archaea > Methanobacteriota > Methanopyrus)
Projected from a reference pathway through KEGG orthologs, so not all of it need apply to this organism.

Genes
* sua7_1 (MK0619): Transcription initiation factor IIB [K03124]
* sua7_2 (MK0858): Transcription initiation factor IIB [K03124]
* spt15 (MK0839): Transcription initiation factor TFIID (TATA-binding protein) [K03120]
* tfa1 (MK0495): Transcription initiation factor IIE, large subunit [K03136]

Name of this pathway: Basal transcription factors - Methanopyrus kandleri
KEGG pathway mka03022
Class: Genetic Information Processing > Transcription
